Multi-process regulation > Programmed Cell Death (PCD) system > vacuole-mediated cell death > cysteine proteinase (VPE)
Fragaria vesca, MapMan bin assignment (PLAZA 5.0)

Identifier: 27.2.4.1
Parent bin: Multi-process regulation > Programmed Cell Death (PCD) system > vacuole-mediated cell death

Genes assigned to this bin (8):
- FvH4_2g32190
- FvH4_4g20580
- FvH4_4g20610
- FvH4_5g00370
- FvH4_5g23280
- FvH4_6g36620
- FvH4_6g36630
- FvH4_6g36640
